L-serine biosynthesis in Dyella marensis

Class: Amino-acid biosynthesis. Proteins placed by automatic annotation (unreviewed entries).

Sub-pathway: L-serine from 3-phospho-D-glycerate
Step 1 of 3: phosphoglycerate dehydrogenase (EC 1.1.1.95); 2-oxoglutarate reductase (EC 1.1.1.399). Genes: SAMN02799615_03372 (A0A1I2IBB1)
  (2R)-3-phosphoglycerate + NAD(+) = 3-phosphooxypyruvate + NADH + H(+) [RHEA:12641]
  (R)-2-hydroxyglutarate + NAD(+) = 2-oxoglutarate + NADH + H(+) [RHEA:49612]
Step 2 of 3: phosphoserine transaminase (EC 2.6.1.52). Genes: serC (SAMN02799615_00927, A0A1I2A4Y0)
  O-phospho-L-serine + 2-oxoglutarate = 3-phosphooxypyruvate + L-glutamate [RHEA:14329]
  4-(phosphooxy)-L-threonine + 2-oxoglutarate = (R)-3-hydroxy-2-oxo-4-phosphooxybutanoate + L-glutamate [RHEA:16573]
